# Solute transport > carrier-mediated transport > MFS superfamily > SP family > polyol/monosaccharide transporter (PLT)

Organism: Physcomitrium patens
Source: MapMan bin assignment (PLAZA 5.0)

Genes assigned to this bin (1):
- LOC112295392 (putative polyol transporter 4)

Identifier: 24.2.2.1.7
Parent bin: Solute transport > carrier-mediated transport > MFS superfamily > SP family
